L-histidine degradation into L-glutamate in Marinilabilia salmonicolor

Class: Amino-acid degradation. Proteins placed by automatic annotation (unreviewed entries).

Sub-pathway: N-formimidoyl-L-glutamate from L-histidine
Step 1 of 3: histidine ammonia-lyase (EC 4.3.1.3). Genes: DFO77_12152 (A0A368UR34)
  L-histidine = trans-urocanate + NH4(+) [RHEA:21232]
Step 2 of 3: urocanate hydratase (EC 4.2.1.49). Genes: DFO77_11472 (A0A368UVB8)
  4-imidazolone-5-propanoate = trans-urocanate + H2O [RHEA:13101]
Step 3 of 3: imidazolonepropionase (EC 3.5.2.7). Genes: hutI (DFO77_12074, A0A368UPY1)
  4-imidazolone-5-propanoate + H2O = N-formimidoyl-L-glutamate [RHEA:23660]

Not placed at a step:
Other members. Genes: DFO77_12075 (A0A368UPW2)
